Organism: Beta vulgaris subsp. vulgaris
Source: MapMan bin assignment (MapMan store resource 534)

Genes assigned to this bin (1):
- bv6_151140_nhnw

MapMan bin: Protein homeostasis > ubiquitin-proteasome system > 26S proteasome > 20S core particle > beta-type components > component beta type-5
Identifier: 19.2.5.1.2.5
Parent bin: Protein homeostasis > ubiquitin-proteasome system > 26S proteasome > 20S core particle > beta-type components
